Organism: Fragaria vesca
Source: MapMan bin assignment (PLAZA 5.0)

Genes assigned to this bin (1):
- FvH4_4g12190

MapMan bin: Protein biosynthesis > ribosome biogenesis > rRNA biosynthesis > rRNA transcription > rDNA transcriptional regulator (MAS2)
Identifier: 17.1.1.1.3
Parent bin: Protein biosynthesis > ribosome biogenesis > rRNA biosynthesis > rRNA transcription
